Organism: Candidatus Methanomassiliicoccus intestinalis Issoire-Mx1, genome GCF_000404225.1 (Thermoplasmatota); 3 of 8 orthologous groups of one pathway present.

- Rpe, Ribulose-5-phosphate 3-epimerase (COG0036; EC 5.1.3.1): H729_RS03555 (WP_048134342.1, 215 aa)
- RpiA, Ribose 5-phosphate isomerase A (COG0120; EC 5.3.1.6): H729_RS02665 (WP_020448458.1, 225 aa)
- TalB, Transaldolase (COG0176; EC 2.2.1.2): H729_RS08455 (WP_020449590.1, 229 aa)
Not found in this genome: Zwf (COG0364), Pgl (COG0363), Gnd (COG0362), RpiB (COG0698), TktA (COG0021)

Pathway or system: Pentose phosphate pathway.
